Alpha-ribazole biosynthesis in Paenibacillus pinisoli

Class: Nucleoside biosynthesis. Proteins placed by automatic annotation (unreviewed entries).

Sub-pathway: alpha-ribazole from 5,6-dimethylbenzimidazole
Step 1 of 2: nicotinate-nucleotide--dimethylbenzimidazole phosphoribosyltransferase (EC 2.4.2.21). Genes: cobT (D3P09_01290, A0A3A6PK01)
  5,6-dimethylbenzimidazole + nicotinate beta-D-ribonucleotide = alpha-ribazole 5'-phosphate + nicotinate + H(+) [RHEA:11196]
